Pyridoxal 5'-phosphate salvage in Dactylococcopsis salina PCC 8305

Class: Cofactor metabolism. Proteins placed by automatic annotation (unreviewed entries).

Sub-pathway: pyridoxal 5'-phosphate from pyridoxine 5'-phosphate
Step 1 of 1: pyridoxal 5'-phosphate synthase (EC 1.4.3.5). Genes: pdxH (Dacsa_2930, K9YZC9)
  pyridoxine 5'-phosphate + O2 = pyridoxal 5'-phosphate + H2O2 [RHEA:15149]
  pyridoxamine 5'-phosphate + O2 + H2O = pyridoxal 5'-phosphate + H2O2 + NH4(+) [RHEA:15817]
